# Protein homeostasis > ubiquitin-proteasome system > ubiquitin-fold protein conjugation > Cullin-based ubiquitylation complexes > CUL4-DDB1 E3 ubiquitin ligase complexes > substrate adaptor activities

Organism: Daucus carota
Source: MapMan bin assignment (PLAZA 5.0)

Protein homeostasis > ubiquitin-proteasome system > ubiquitin-fold protein conjugation > Cullin-based ubiquitylation complexes > CUL4-DDB1 E3 ubiquitin ligase complexes > substrate adaptor activities > substrate adaptor (OZS3) (1):
DCAR_018527

Protein homeostasis > ubiquitin-proteasome system > ubiquitin-fold protein conjugation > Cullin-based ubiquitylation complexes > CUL4-DDB1 E3 ubiquitin ligase complexes > substrate adaptor activities > substrate adaptor (ABD1) (2):
DCAR_006033, DCAR_022422

Protein homeostasis > ubiquitin-proteasome system > ubiquitin-fold protein conjugation > Cullin-based ubiquitylation complexes > CUL4-DDB1 E3 ubiquitin ligase complexes > substrate adaptor activities > substrate adaptor (ASG2) (1):
DCAR_012867

Protein homeostasis > ubiquitin-proteasome system > ubiquitin-fold protein conjugation > Cullin-based ubiquitylation complexes > CUL4-DDB1 E3 ubiquitin ligase complexes > substrate adaptor activities > COP1-SPA substrate adaptor subcomplex (7):
DCAR_004829, DCAR_000480, DCAR_008540, DCAR_012918, DCAR_006863, DCAR_013108, DCAR_020989

Identifier: 19.2.2.8.3.4
Parent bin: Protein homeostasis > ubiquitin-proteasome system > ubiquitin-fold protein conjugation > Cullin-based ubiquitylation complexes > CUL4-DDB1 E3 ubiquitin ligase complexes
Child terms with annotated genes: Protein homeostasis > ubiquitin-proteasome system > ubiquitin-fold protein conjugation > Cullin-based ubiquitylation complexes > CUL4-DDB1 E3 ubiquitin ligase complexes > substrate adaptor activities > substrate adaptor (OZS3) (1); Protein homeostasis > ubiquitin-proteasome system > ubiquitin-fold protein conjugation > Cullin-based ubiquitylation complexes > CUL4-DDB1 E3 ubiquitin ligase complexes > substrate adaptor activities > substrate adaptor (ABD1) (2); Protein homeostasis > ubiquitin-proteasome system > ubiquitin-fold protein conjugation > Cullin-based ubiquitylation complexes > CUL4-DDB1 E3 ubiquitin ligase complexes > substrate adaptor activities > substrate adaptor (ASG2) (1); Protein homeostasis > ubiquitin-proteasome system > ubiquitin-fold protein conjugation > Cullin-based ubiquitylation complexes > CUL4-DDB1 E3 ubiquitin ligase complexes > substrate adaptor activities > COP1-SPA substrate adaptor subcomplex (7)
